Glyoxylate and dicarboxylate metabolism - Faecalibacterium wellingii
KEGG pathway fah00630
Organism: Faecalibacterium wellingii (Prokaryotes > Bacteria > Clostridia > Faecalibacterium)
Genes are placed on KEGG's reference pathway by orthology. The organism may not use every step.
Only part of this genome's gene assignments is listed here.
Class: Metabolism > Carbohydrate metabolism

Reactions:
  Propanoyl-CoA => (S)-Methylmalonyl-CoA. ATP + Propanoyl-CoA + HCO3- <=> ADP + Orthophosphate + (S)-Methylmalonyl-CoA (R01859, EC 6.4.1.3). Catalysed by acetyl-CoA/propionyl-CoA carboxylase carboxyl transferase subunit: MTP37_07395.
  2-Phosphoglycolate => Glycolate. 2-Phosphoglycolate + H2O <=> Glycolate + Orthophosphate (R01334, EC 3.1.3.18). Catalysed by phosphoglycolate phosphatase: MTP37_12985.
  Acetyl-CoA + Oxaloacetate <=> Citrate. Citrate + CoA <=> Acetyl-CoA + H2O + Oxaloacetate (R00351, EC 2.3.3.5). Catalysed by 2-methylcitrate synthase: MTP37_02075.
  (R,R)-Tartaric acid <=> Oxaloacetate. (R,R)-Tartaric acid <=> Oxaloacetate + H2O (R00339, EC 4.2.1.32). Catalysed by L(+)-tartrate dehydratase alpha subunit: ttdA (MTP37_12720); L(+)-tartrate dehydratase beta subunit: ttdB (MTP37_12725).
  4-Hydroxy-2-oxoglutarate <=> Pyruvate + Glyoxylate (R00470, EC 4.1.3.42). Catalysed by 2-dehydro-3-deoxyphosphogluconate aldolase / (4S)-4-hydroxy-2-oxoglutarate aldolase: eda (MTP37_11445).
  Ethylene glycol <=> Glycolaldehyde. Ethylene glycol + NAD+ <=> Glycolaldehyde + NADH + H+ (R01781, EC 1.1.1.77). Catalysed by lactaldehyde reductase: fucO (MTP37_10050).
